# Protein homeostasis > ubiquitin-proteasome system > ubiquitin-fold protein conjugation > SUMO conjugation (sumoylation) > SUMO E3 ligase activities > E3 ligase (HPY2/NSE2)

Organism: Marchantia polymorpha
Source: MapMan bin assignment (MapMan store resource 538)

Genes assigned to this bin (2):
- mapoly0066s0041
- mapoly0096s0048

Identifier: 19.2.2.2.4.2
Parent bin: Protein homeostasis > ubiquitin-proteasome system > ubiquitin-fold protein conjugation > SUMO conjugation (sumoylation) > SUMO E3 ligase activities
